Coenzyme A biosynthesis in Phascolarctobacterium succinatutens YIT 12067

Class: Cofactor biosynthesis. Proteins placed by automatic annotation (unreviewed entries).

Sub-pathway: CoA from (R)-pantothenate
Step 1 of 5: pantothenate kinase (EC 2.7.1.33). Genes: coaX (HMPREF9443_01213, E8LED2)
  (R)-pantothenate + ATP = (R)-4'-phosphopantothenate + ADP + H(+) [RHEA:16373]
Step 3 of 5: phosphopantothenoylcysteine decarboxylase (EC 4.1.1.36); phosphopantothenate--cysteine ligase (CTP) (EC 6.3.2.5). Genes: coaBC (HMPREF9443_01829, E8LG31)
  N-[(R)-4-phosphopantothenoyl]-L-cysteine + H(+) = (R)-4'-phosphopantetheine + CO2 [RHEA:16793]
  (R)-4'-phosphopantothenate + L-cysteine + CTP = N-[(R)-4-phosphopantothenoyl]-L-cysteine + CMP + diphosphate + H(+) [RHEA:19397]
Step 4 of 5: pantetheine-phosphate adenylyltransferase (EC 2.7.7.3). Genes: coaD (HMPREF9443_02036, E8LGN2)
  (R)-4'-phosphopantetheine + ATP + H(+) = 3'-dephospho-CoA + diphosphate [RHEA:19801]
Step 5 of 5: dephospho-CoA kinase (EC 2.7.1.24). Genes: coaE (HMPREF9443_01222, E8LED8)
  3'-dephospho-CoA + ATP = ADP + CoA + H(+) [RHEA:18245]
